Organism: Blautia argi. Proteins placed by automatic annotation (unreviewed entries).

Member: glycerol-3-phosphate dehydrogenase [NAD(P)(+)] (EC 1.1.1.94); glycerol-3-phosphate dehydrogenase (NAD(+)) (EC 1.1.1.8). Genes: gpsA (DQQ01_09765, A0A2Z4UBL7)
  sn-glycerol 3-phosphate + NAD(+) = dihydroxyacetone phosphate + NADH + H(+) [RHEA:11092]
  sn-glycerol 3-phosphate + NADP(+) = dihydroxyacetone phosphate + NADPH + H(+) [RHEA:11096]

Pathway: glycerophospholipid metabolism (membrane lipid metabolism) in Blautia argi.
